Prephenate biosynthesis in Caproicibacterium amylolyticum

Class: Metabolic intermediate biosynthesis. Proteins placed by automatic annotation (unreviewed entries).

Sub-pathway: prephenate from chorismate
Step 1 of 1: chorismate mutase (EC 5.4.99.5); prephenate dehydratase (EC 4.2.1.51). Genes: H6X83_01150 (A0A7G9WHZ1)
  chorismate = prephenate [RHEA:13897]
  prephenate + H(+) = 3-phenylpyruvate + CO2 + H2O [RHEA:21648]
